Chorismate biosynthesis in Hyphomicrobium denitrificans 1NES1

Class: Metabolic intermediate biosynthesis. Proteins placed by automatic annotation (unreviewed entries).

Sub-pathway: chorismate from D-erythrose 4-phosphate and phosphoenolpyruvate
Step 2 of 7: 3-dehydroquinate synthase (EC 4.2.3.4); shikimate kinase (EC 2.7.1.71). Genes: aroK (HYPDE_39028, N0BH72)
  7-phospho-2-dehydro-3-deoxy-D-arabino-heptonate = 3-dehydroquinate + phosphate [RHEA:21968]
  shikimate + ATP = 3-phosphoshikimate + ADP + H(+) [RHEA:13121]
Step 3 of 7: 3-dehydroquinate dehydratase (EC 4.2.1.10). Genes: aroQ (HYPDE_27678, N0BAR0)
  3-dehydroquinate = 3-dehydroshikimate + H2O [RHEA:21096]
Step 4 of 7: shikimate dehydrogenase (NADP(+)) (EC 1.1.1.25). Genes: aroE (HYPDE_39698, N0B9A3)
  shikimate + NADP(+) = 3-dehydroshikimate + NADPH + H(+) [RHEA:17737]
Step 6 of 7: 3-phosphoshikimate 1-carboxyvinyltransferase (EC 2.5.1.19). Genes: aroA (HYPDE_34623, N0BDN6)
  3-phosphoshikimate + phosphoenolpyruvate = 5-O-(1-carboxyvinyl)-3-phosphoshikimate + phosphate [RHEA:21256]
Step 7 of 7: chorismate synthase (EC 4.2.3.5). Genes: aroC (HYPDE_28653, N0BBB0)
  5-O-(1-carboxyvinyl)-3-phosphoshikimate = chorismate + phosphate [RHEA:21020]
